Starch and sucrose metabolism in Pseudomonas stutzeri ATCC 17588 LMG 11199
Subsystem of AGORA2 Pseudomonas stutzeri ATCC 17588 LMG 11199, a genome-scale metabolic model of Pseudomonas stutzeri ATCC 17588 LMG 11199, version 2.01. It holds 14 reactions and 9 genes.
Reactions are grouped by the subsystem they have in other AGORA2 strains.

reaction | equation | compartment | EC | gene rule | PMID
AMY1epp: Alpha-Amylase, Extracellular (Strch1 -> Strch2), periplasmatic | 8 Water + starch, structure 1 (1,6-{7[1,4-Glc], 4[1,4-Glc]}) -> 8 D-glucose + starch, structure 2 (1,6-{2[1,4-Glc], [1,4-Glc]}) | periplasm | - | - | -
O16G2epp: Oligo-1, 6-Glucosidase (Strch2 ->Strch3), Extracellular, periplasmatic | Water + starch, structure 2 (1,6-{2[1,4-Glc], [1,4-Glc]}) -> D-glucose + Maltose | periplasm | - | - | -
BGLAr: 1,4-beta-D-Glucan glucohydrolase, reversible | cellobiose + Water <-> 2 beta D-glucose | cytoplasm | 3.2.1.21 | Psudomonas_stutzeri_ATCC_17588_LMG_11199__.RAST.CDS.2365 | -
GLCS1: glycogen synthase (ADPGlc) | ADP alpha-D-glucoside(2-) -> ADP + Glycogen + proton | cytoplasm | 2.4.1.21 | Psudomonas_stutzeri_ATCC_17588_LMG_11199__.RAST.CDS.3274 | -
GLCP: glycogen phosphorylase | Glycogen + hydrogenphosphate -> D-Glucose 1-phosphate | cytoplasm | - | Psudomonas_stutzeri_ATCC_17588_LMG_11199__.RAST.CDS.3041 | -
MALT6PH: maltose-6-phosphate hydrolase | Water + Maltose 6-phosphate -> D-Glucose 6-phosphate + D-glucose | cytoplasm | 3.2.1.122 | - | -
MTI: maltose trehalose isomerase | Trehalose <-> Maltose | cytoplasm | 5.4.99.16 | Psudomonas_stutzeri_ATCC_17588_LMG_11199__.RAST.CDS.3290 | -
AMALT1: Amylomaltase (maltotriose) | Maltose + maltotriose -> D-glucose + Maltotetraose | cytoplasm | 2.4.1.25 | Psudomonas_stutzeri_ATCC_17588_LMG_11199__.RAST.CDS.3276 | -
AMALT2: Amylomaltase (maltotetraose) | Maltose + Maltotetraose -> D-glucose + maltopentaose | cytoplasm | 2.4.1.25 | Psudomonas_stutzeri_ATCC_17588_LMG_11199__.RAST.CDS.3276 | -
AMALT3: Amylomaltase (maltopentaose) | Maltose + maltopentaose -> D-glucose + Maltohexaose | cytoplasm | 2.4.1.25 | Psudomonas_stutzeri_ATCC_17588_LMG_11199__.RAST.CDS.3276 | -
AMALT4: Amylomaltase (maltohexaose) | Maltose + Maltohexaose -> D-glucose + maltoheptaose | cytoplasm | 2.4.1.25 | Psudomonas_stutzeri_ATCC_17588_LMG_11199__.RAST.CDS.3276 | -
MALT: Alpha-Glucosidase | Water + Maltose -> 2 D-glucose | cytoplasm | 3.2.1.20 | Psudomonas_stutzeri_ATCC_17588_LMG_11199__.RAST.CDS.803 or Psudomonas_stutzeri_ATCC_17588_LMG_11199__.RAST.CDS.2119 | -
MALTATr: maltose O-acetyltransferase | Acetyl-CoA + Maltose <-> Acetyl-maltose + Coenzyme A | cytoplasm | 2.3.1.79 | Psudomonas_stutzeri_ATCC_17588_LMG_11199__.RAST.CDS.802 | -
TREH: Alpha, Alpha-Trehalase | Water + Trehalose -> 2 D-glucose | cytoplasm | 3.2.1.28 | Psudomonas_stutzeri_ATCC_17588_LMG_11199__.RAST.CDS.386 | -